# Benzoate degradation - Butyricimonas faecihominis
KEGG pathway bfh00362
Organism: Butyricimonas faecihominis (Prokaryotes > Bacteria > Bacteroidota > Butyricimonas)
The steps and any description are KEGG's general ones. This genome's genes are matched to them by orthology.
Class: Metabolism > Xenobiotics biodegradation and metabolism

[Reactions]
  2-Carboxy-2,5-dihydro-5-oxofuran-2-acetate <=> 2-Oxo-2,3-dihydrofuran-5-acetate. 2-Carboxy-2,5-dihydro-5-oxofuran-2-acetate <=> 2-Oxo-2,3-dihydrofuran-5-acetate + CO2 (R03470, EC 4.1.1.44). Catalysed by 4-carboxymuconolactone decarboxylase: F1611_07810.
  (S)-3-Hydroxybutanoyl-CoA => Acetoacetyl-CoA. (S)-3-Hydroxybutanoyl-CoA + NADP+ <=> Acetoacetyl-CoA + NADPH + H+ (R01976, EC 1.1.1.157). Catalysed by 3-hydroxybutyryl-CoA dehydrogenase: F1611_19135.
  Acetoacetyl-CoA => Acetyl-CoA. 2 Acetyl-CoA <=> CoA + Acetoacetyl-CoA (R00238, EC 2.3.1.9). Catalysed by acetyl-CoA C-acetyltransferase: F1611_19320.
  Glutaconyl-1-CoA => Crotonoyl-CoA. Glutaconyl-1-CoA <=> Crotonoyl-CoA + CO2 (R03028, EC 1.3.8.6, 7.2.4.5). Catalysed by carboxybiotin decarboxylase: F1611_09105; glutaconyl-CoA/methylmalonyl-CoA decarboxylase subunit gamma: F1611_09100.
